UDP-N-acetyl-alpha-D-glucosamine biosynthesis in Gaiella occulta

Class: Nucleotide-sugar biosynthesis. Proteins placed by automatic annotation (unreviewed entries).

Sub-pathway: UDP-N-acetyl-alpha-D-glucosamine from N-acetyl-alpha-D-glucosamine 1-phosphate
Step 1 of 1: UDP-N-acetylglucosamine diphosphorylase (EC 2.7.7.23); glucosamine-1-phosphate N-acetyltransferase (EC 2.3.1.157). Genes: glmU (Gocc_2486, A0A7M2YUV4)
  N-acetyl-alpha-D-glucosamine 1-phosphate + UTP + H(+) = UDP-N-acetyl-alpha-D-glucosamine + diphosphate [RHEA:13509]
  alpha-D-glucosamine 1-phosphate + acetyl-CoA = N-acetyl-alpha-D-glucosamine 1-phosphate + CoA + H(+) [RHEA:13725]
